Organism: Laccaria bicolor S238N-H82. Proteins placed by automatic annotation (unreviewed entries).

Member: ribonucleoside-diphosphate reductase (EC 1.17.4.1). Genes: LbRNRalpha1 (LACBIDRAFT_176996, B0CWU6)
  a 2'-deoxyribonucleoside 5'-diphosphate + [thioredoxin]-disulfide + H2O = a ribonucleoside 5'-diphosphate + [thioredoxin]-dithiol [RHEA:23252]

Pathway: DNA replication (genetic information processing) in Laccaria bicolor S238N-H82.
